Proline degradation in Haploplasma axanthum NCTC10138

Genome GCF_900660745.1 (Mycoplasmota); 1 of 2 orthologous groups present.

- AdhE, Succinate-semialdehyde dehydrogenase (COG1012; EC 1.2.1.16): EXC62_RS03180 (WP_035375800.1, 453 aa), EXC62_RS06075 (WP_026391110.1, 861 aa)
Not found in this genome: PutA (COG0506)
